MapMan bin: Amino acid metabolism > biosynthesis > glutamate family > glutamate-derived amino acids > arginine > carbamoyl phosphate synthetase heterodimer
Species: Spirodela polyrhiza
Database: MapMan bin assignment (PLAZA 5.0)
Identifier: 4.1.1.1.2.1
Parent bin: Amino acid metabolism > biosynthesis > glutamate family > glutamate-derived amino acids > arginine
Child terms with annotated genes: Amino acid metabolism > biosynthesis > glutamate family > glutamate-derived amino acids > arginine > carbamoyl phosphate synthetase heterodimer > large subunit (1); Amino acid metabolism > biosynthesis > glutamate family > glutamate-derived amino acids > arginine > carbamoyl phosphate synthetase heterodimer > small subunit (1)

Amino acid metabolism > biosynthesis > glutamate family > glutamate-derived amino acids > arginine > carbamoyl phosphate synthetase heterodimer > large subunit (1):
Spipo9G0051900

Amino acid metabolism > biosynthesis > glutamate family > glutamate-derived amino acids > arginine > carbamoyl phosphate synthetase heterodimer > small subunit (1):
Spipo8G0040100
